# Two-component system - Paenibacillus baekrokdamisoli
KEGG pathway pbk02020
Organism: Paenibacillus baekrokdamisoli (Prokaryotes > Bacteria > Bacilli > Paenibacillus)
Derived from the reference map by orthology, which does not show that the pathway is active here.
Class: Environmental Information Processing > Signal transduction

Two-component signal transduction systems enable bacteria to sense, respond, and adapt to changes in their environment or in their intracellular state. Each two-component system consists of a sensor protein-histidine kinase (HK) and a response regulator (RR). In the prototypical two-component pathway, the sensor HK phosphorylates its own conserved His residue in response to a signal(s) in the environment. Subsequently, the phosphoryl group of HK is transferred onto a specific Asp residue on the RR. The activated RR can then effect changes in cellular physiology, often by regulating gene expression. Two-component pathways thus often enable cells to sense and respond to stimuli by inducing changes in transcription.

[Interactions and regulation (reference wiring, genes placed by orthology)]
  Orthophosphate is linked to phoR_1/Back11_01200 [phoR]/Back11_13300 [phoR] (relation type not given).
  phoR_1/Back11_01200 [phoR]/Back11_13300 [phoR] activates rrp3/phoP_2/Back11_30690 [phoB1] by phosphorylation.
  degS activates degU_1 by phosphorylation.
  Potassium cation activates kdpD.
  Bacitracin/Ramoplanin A2/Vancomycin is linked to liaS/Back11_60590 [liaS] (relation type not given).
  liaS/Back11_60590 [liaS] activates liaR/Back11_60600 [liaR] by phosphorylation.
  liaR/Back11_60600 [liaR] induces expression of Back11_41200 [liaG], liaS/Back11_60590 [liaS] and liaR/Back11_60600 [liaR].
  Back11_41430 [desK] activates Back11_41420 [desR] by phosphorylation.
  Back11_41420 [desR] induces expression of Back11_50270 [FAD6].
  Oxygen is linked to Back11_23800 [resE] (relation type not given).
  Back11_23800 [resE] activates resD_1/resD_2 by phosphorylation.
  resD_1/resD_2 induces expression of ctaA.
  Back11_47610 [vicK] activates walR/Back11_39750 [vicR] by phosphorylation.
  walR/Back11_39750 [vicR] induces expression of sacB.
  Oxygen is linked to Back11_54810 [nreB] (relation type not given).
  Back11_54810 [nreB] activates Back11_54800 [nreC] by phosphorylation.
  Back11_54800 [nreC] induces expression of Back11_54790 [nreA], Back11_54810 [nreB] and Back11_54800 [nreC].
  Back11_57170 [ydfH] activates Back11_57180 [ydfI] by phosphorylation.
  Back11_57180 [ydfI] induces expression of ydfJ_1/ydfJ_2.
  Acetoacetate is linked to Back11_45030 [atoS] (relation type not given).
  Back11_15030 [yxdK] activates Back11_15020 [yxdJ] by phosphorylation.
  Back11_15020 [yxdJ] induces expression of Back11_15040 [yxdL] and Back11_15050 [yxdM].
  Back11_14540 [ciaH] inhibits llrF.
  llrF induces expression of llrF and Back11_14540 [ciaH].
  The complex of cheA/Back11_59370 [cheA] + yvaQ group (yvaQ, mcp40H-26, Back11_03000 [mcp], Back11_06640 [mcp], Back11_15260 [mcp], Back11_17410 [mcp], Back11_19790 [mcp], Back11_25270 [mcp], Back11_30480 [mcp], Back11_37080 [mcp], Back11_43000 [mcp], Back11_44530 [mcp], Back11_45440 [mcp]) + cheW-2/cheW64H-1 activates cheY and cheB by phosphorylation.
  cheB inhibits yvaQ group by demethylation.
  cheR activates yvaQ group by methylation.
  Back11_41330 [vanSB] activates vanR/Back11_41340 [vanRB] by phosphorylation.
  vanR/Back11_41340 [vanRB] induces expression of dacF_2/Back11_14010 [vanY]/Back11_54180 [vanY] and Back11_57340 [vanW].
  ykoH_1/ykoH_2/Back11_21190 [arlS] activates ykoG_1/ykoG_2/Back11_21200 [arlR] by phosphorylation.
  Back11_01190 [nisR] induces expression of Back11_01190 [nisR] and Back11_01180 [nisG].
  Back11_01780 [kinB]/Back11_35630 [kinB]/Back11_35670 [kinB] activates Back11_45100 [spo0F] by phosphorylation.
  Back11_45100 [spo0F] activates Back11_06100 [spo0B] by phosphorylation.
  Back11_06100 [spo0B] activates spo0A by phosphorylation.
  Back11_30620 [kinA]/Back11_41040 [kinA]/Back11_42800 [kinA] activates Back11_45100 [spo0F] by phosphorylation.
  Back11_46410 [kinE] activates Back11_45100 [spo0F] and spo0A by phosphorylation.
  Succinate/Fumarate is linked to dctS (relation type not given).
  dctS activates dctR by phosphorylation.
  dctR induces expression of dctA.
  L-Glutamine is linked to Back11_10580 [glnK] (relation type not given).
  Back11_10580 [glnK] activates Back11_10570 [glnL] by phosphorylation.
  Back11_10570 [glnL] induces expression of glsA and alsT.
  yesM_1 group (yesM_1, yesM_2, yesM_3, yesM_4, yesM_5, yesM_6, yesM_7, yesM_8, yesM_9, yesM_10, Back11_00590 [yesM], Back11_01350 [yesM], Back11_01610 [yesM], Back11_01980 [yesM], Back11_03640 [yesM], Back11_04800 [yesM], Back11_04940 [yesM], Back11_07720 [yesM], Back11_10780 [yesM], Back11_10890 [yesM], Back11_16880 [yesM], Back11_18640 [yesM], Back11_20170 [yesM], Back11_20230 [yesM], Back11_26500 [yesM], Back11_27620 [yesM], Back11_28870 [yesM], Back11_28930 [yesM], Back11_29020 [yesM], Back11_31210 [yesM], Back11_32580 [yesM], Back11_32960 [yesM], Back11_33800 [yesM], Back11_33890 [yesM], Back11_34560 [yesM], Back11_34640 [yesM], Back11_35900 [yesM], Back11_36640 [yesM], Back11_36940 [yesM], Back11_37500 [yesM], Back11_37610 [yesM], Back11_38850 [yesM], Back11_39010 [yesM], Back11_40720 [yesM], Back11_43610 [yesM], Back11_45860 [yesM], Back11_49650 [yesM], Back11_49950 [yesM], Back11_50280 [yesM], Back11_54330 [yesM], Back11_54460 [yesM], Back11_56010 [yesM], Back11_56040 [yesM], Back11_58910 [yesM], Back11_60500 [yesM], Back11_62280 [yesM], Back11_63250 [yesM], Back11_64070 [yesM]) activates rr09 group (rr09, yesN, Back11_00600 [yesN], Back11_01360 [yesN], Back11_01600 [yesN], Back11_01990 [yesN], Back11_02240 [yesN], Back11_03650 [yesN], Back11_03720 [yesN], Back11_03990 [yesN], Back11_04810 [yesN], Back11_04930 [yesN], Back11_07730 [yesN], Back11_10790 [yesN], Back11_10900 [yesN], Back11_14870 [yesN], Back11_16300 [yesN], Back11_16870 [yesN], Back11_18650 [yesN], Back11_18890 [yesN], Back11_19710 [yesN], Back11_20160 [yesN], Back11_20220 [yesN], Back11_26490 [yesN], Back11_27610 [yesN], Back11_28860 [yesN], Back11_28920 [yesN], Back11_29010 [yesN], Back11_31220 [yesN], Back11_32950 [yesN], Back11_33820 [yesN], Back11_33880 [yesN], Back11_34410 [yesN], Back11_34550 [yesN], Back11_34650 [yesN], Back11_34910 [yesN], Back11_35130 [yesN], Back11_35890 [yesN], Back11_36630 [yesN], Back11_36930 [yesN], Back11_37490 [yesN], Back11_38840 [yesN], Back11_38860 [yesN], Back11_39000 [yesN], Back11_40730 [yesN], Back11_43600 [yesN], Back11_44120 [yesN], Back11_45850 [yesN], Back11_48300 [yesN], Back11_48710 [yesN], Back11_49660 [yesN], Back11_49960 [yesN], Back11_50290 [yesN], Back11_54340 [yesN], Back11_54450 [yesN], Back11_55410 [yesN], Back11_55940 [yesN], Back11_56000 [yesN], Back11_56050 [yesN], Back11_58920 [yesN], Back11_59030 [yesN], Back11_60510 [yesN], Back11_62270 [yesN], Back11_63240 [yesN], Back11_63650 [yesN], Back11_63720 [yesN], Back11_63900 [yesN], Back11_64060 [yesN]) by phosphorylation.
  flgM inhibits sigD.

[Genes]
  phoR_1 (Back11_00850): PAS domain-containing sensor histidine kinase [K07636; EC 2.7.13.3]
  Back11_01200: hypothetical protein [K07636; EC 2.7.13.3]
  Back11_13300: hypothetical protein [K07636; EC 2.7.13.3]
  rrp3 (Back11_00860): DNA-binding response regulator [K07658]
  phoP_2 (Back11_29380): DNA-binding response regulator [K07658]
  Back11_30690: DNA-binding response regulator [K07658]
  pstF (Back11_02960): phosphate ABC transporter substrate-binding protein [K02040]
  Back11_03040: phosphate-binding protein [K02040]
  Back11_29460: hypothetical protein [K04771; EC 3.4.21.107]
  Back11_36700: peptidase S1 [K04771; EC 3.4.21.107]
  Back11_47660: serine protease [K04771; EC 3.4.21.107]
  Back11_52960: protease [K04771; EC 3.4.21.107]
  Back11_61500: hypothetical protein [K04771; EC 3.4.21.107]
  Back11_52580: flagellin [K02406]
  sigD (Back11_21930): RNA polymerase sigma-D factor [K02405]
  Back11_46370: flagellar motor protein MotA [K02556]
  Back11_52890: motility protein A [K02556]
  kdpD (Back11_33030): potassium-transporting P-type ATPase D chain [K07646; EC 2.7.13.3]
  kdpA (Back11_33060): potassium-transporting ATPase potassium-binding subunit [K01546]
  kdpB (Back11_33050): potassium-transporting ATPase ATP-binding subunit [K01547; EC 7.2.2.6]
  kdpC (Back11_33040): potassium-transporting ATPase KdpC subunit [K01548]
  Back11_23800: hypothetical protein [K07651; EC 2.7.13.3]
  resD_1 (Back11_16800): DNA-binding response regulator [K07775]
  resD_2 (Back11_23810): DNA-binding response regulator [K07775]
  ctaA (Back11_30190): heme A synthase [K02259; EC 1.17.99.9]
  Back11_47610: PAS domain-containing sensor histidine kinase [K07652; EC 2.7.13.3]
  Back11_39750: DNA-binding response regulator [K07668]
  walR (Back11_47600): transcriptional regulatory protein WalR [K07668]
  sacB (Back11_27580): levansucrase [K00692; EC 2.4.1.10]
  Back11_29450: DNA-binding response regulator [K07669]
  dnaA (Back11_47290): chromosomal replication initiator protein DnaA [K02313]
  Back11_39780: ABC transporter ATP-binding protein [K11631]
  Back11_39770: ABC transporter permease [K11632]
  mprF (Back11_17280): phosphatidylglycerol lysyltransferase [K14205; EC 2.3.2.3]
  Back11_15030: sensor histidine kinase [K11633; EC 2.7.13.3]
  Back11_15020: DNA-binding response regulator [K11634]
  Back11_15040: ABC transporter ATP-binding protein [K11635]
  Back11_15050: ABC transporter permease [K11636]
  Back11_14540: two-component sensor histidine kinase [K14982; EC 2.7.13.3]
  llrF (Back11_14530): DNA-binding response regulator [K14983]
  Back11_41330: two-component sensor histidine kinase [K18345; EC 2.7.13.3]
  Back11_41340: DNA-binding response regulator [K18344]
  vanR (Back11_54200): DNA-binding response regulator [K18349]
  Back11_14010: hypothetical protein [K07260; EC 3.4.17.14]
  dacF_2 (Back11_35640): D-alanyl-D-alanine carboxypeptidase [K07260; EC 3.4.17.14]
  Back11_54180: D-Ala-D-Ala carboxypeptidase VanY [K07260; EC 3.4.17.14]
  Back11_57340: hypothetical protein [K18346]
  ykoH_1 (Back11_12500): sensor histidine kinase YkoH [K18940; EC 2.7.13.3]
  ykoH_2 (Back11_20460): sensor histidine kinase YkoH [K18940; EC 2.7.13.3]
  Back11_21190: hypothetical protein [K18940; EC 2.7.13.3]
  Back11_21200: DNA-binding response regulator [K18941]
  ykoG_1 (Back11_12490): putative transcriptional regulatory protein YkoG [K18941]
  ykoG_2 (Back11_20470): putative transcriptional regulatory protein YkoG [K18941]
  Back11_01190: hypothetical protein [K20488]
  Back11_01180: hypothetical protein [K20492]
  Back11_30620: hypothetical protein [K02491; EC 2.7.13.3]
  Back11_41040: hypothetical protein [K02491; EC 2.7.13.3]
  Back11_42800: hypothetical protein [K02491; EC 2.7.13.3]
  Back11_01780: hypothetical protein [K07697; EC 2.7.13.3]
  Back11_35630: hypothetical protein [K07697; EC 2.7.13.3]
  Back11_35670: hypothetical protein [K07697; EC 2.7.13.3]
  kapB (Back11_32030): kinase-associated lipoprotein B [K06347]
  Back11_46410: hypothetical protein [K13533; EC 2.7.13.3]
  Back11_45100: response regulator [K02490]
  Back11_06100: hypothetical protein [K06375; EC 2.7.-.-]
  spo0A (Back11_24420): stage 0 sporulation protein A [K07699]
  dctS (Back11_00130): putative C4-dicarboxylate sensor kinase [K11691; EC 2.7.13.3]
  dctR (Back11_00120): putative C4-dicarboxylate response regulator DctR [K11692]
  Back11_00110: malate oxidoreductase [K00027; EC 1.1.1.38]
  Back11_01160: malate oxidoreductase [K00027; EC 1.1.1.38]
  Back11_10620: NAD-dependent malic enzyme [K00027; EC 1.1.1.38]
  Back11_32050: malate oxidoreductase [K00027; EC 1.1.1.38]
  Back11_62570: hypothetical protein [K07675; EC 2.7.13.3]
  csrA (Back11_52530): carbon storage regulator [K03563]
  degS (Back11_52420): signal transduction histidine-protein kinase/phosphatase DegS [K07777; EC 2.7.13.3]
  degU_1 (Back11_52430): transcriptional regulatory protein DegU [K07692]
  Back11_41430: sensor histidine kinase [K07778; EC 2.7.13.3]
  Back11_41420: DNA-binding response regulator [K07693]
  Back11_50270: fatty acid desaturase [K10255; EC 1.14.19.23, 1.14.19.45]
  liaS (Back11_29490): sensor histidine kinase LiaS [K11617; EC 2.7.13.3]
  Back11_60590: hypothetical protein [K11617; EC 2.7.13.3]
  liaR (Back11_29480): transcriptional regulatory protein LiaR [K11618]
  Back11_60600: DNA-binding response regulator [K11618]
  Back11_41200: hypothetical protein [K11621]
  Back11_29500: hypothetical protein [K11622]
  Back11_54810: hypothetical protein [K07683; EC 2.7.13.3]
  Back11_54800: DNA-binding response regulator [K07696]
  Back11_54790: histidine kinase [K10851]
  Back11_57170: histidine kinase [K11623; EC 2.7.13.3]
  Back11_57180: DNA-binding response regulator [K11624]
  ydfJ_1 (Back11_42620): membrane protein YdfJ [K11625]
  ydfJ_2 (Back11_57190): membrane protein YdfJ [K11625]
  Back11_59900: hypothetical protein [K02283; EC 7.4.2.8]
  Back11_61140: hypothetical protein [K02283; EC 7.4.2.8]
  Back11_61150: hypothetical protein [K12510]
  Back11_61160: hypothetical protein [K12511]
  glnA_1 (Back11_11320): glutamine synthetase [K01915; EC 6.3.1.2]
  glnA_2 (Back11_29400): glutamine synthetase [K01915; EC 6.3.1.2]
  Back11_45030: hypothetical protein [K07710; EC 2.7.13.3]
  Back11_30830: acetyl-CoA acetyltransferase [K00626; EC 2.3.1.9]
  atoB (Back11_35800): acetyl-CoA acetyltransferase [K00626; EC 2.3.1.9]
  dctA (Back11_00100): C4-dicarboxylate transport protein [K11103]
  sigL (Back11_14230): RNA polymerase sigma-54 factor [K03092]
  cheR (Back11_23350): chemotaxis protein methyltransferase [K00575; EC 2.1.1.80]
  Back11_03000: hypothetical protein [K03406]
  Back11_06640: methyl-accepting chemotaxis protein [K03406]
  Back11_15260: methyl-accepting chemotaxis protein [K03406]
  Back11_17410: methyl-accepting chemotaxis protein [K03406]
  Back11_19790: hypothetical protein [K03406]
  Back11_25270: hypothetical protein [K03406]
  Back11_30480: hypothetical protein [K03406]
  yvaQ (Back11_36410): putative sensory transducer protein YvaQ [K03406]
  Back11_37080: methyl-accepting chemotaxis protein [K03406]
  Back11_43000: chemotaxis protein [K03406]
  Back11_44530: hypothetical protein [K03406]
  Back11_45440: hypothetical protein [K03406]
  mcp40H-26 (Back11_59390): methyl-accepting chemotaxis protein [K03406]
  cheW-2 (Back11_21970): chemotaxis protein CheW [K03408]
  cheW64H-1 (Back11_59360): chemotaxis protein CheW [K03408]
  cheA (Back11_21980): chemotaxis protein CheA [K03407; EC 2.7.13.3]
  Back11_59370: chemotaxis protein CheA [K03407; EC 2.7.13.3]
  cheY (Back11_22080): chemotaxis protein CheY [K03413]
  cheB (Back11_21990): chemotaxis response regulator protein-glutamate methylesterase [K03412; EC 3.1.1.61, 3.5.1.44]
  Back11_37680: Crp/Fnr family transcriptional regulator [K10914]
  crp (Back11_43620): cAMP-activated global transcriptional regulator CRP [K10914]
  Back11_48990: Crp/Fnr family transcriptional regulator [K10914]
  Back11_10580: sensor histidine kinase [K07717; EC 2.7.13.3]
  Back11_10570: transcriptional regulator [K07719]
  glsA (Back11_00700): glutaminase [K01425; EC 3.5.1.2]
  alsT (Back11_47830): sodium:alanine symporter [K11626]
  Back11_00590: hypothetical protein [K07718; EC 2.7.13.3]
  Back11_01350: sensor histidine kinase [K07718; EC 2.7.13.3]
  Back11_01610: histidine kinase [K07718; EC 2.7.13.3]
  Back11_01980: two-component sensor histidine kinase [K07718; EC 2.7.13.3]
  Back11_03640: histidine kinase [K07718; EC 2.7.13.3]
  yesM_1 (Back11_03710): sensor histidine kinase YesM [K07718; EC 2.7.13.3]
  yesM_2 (Back11_03980): sensor histidine kinase YesM [K07718; EC 2.7.13.3]
  Back11_04800: sensor histidine kinase [K07718; EC 2.7.13.3]
  Back11_04940: hypothetical protein [K07718; EC 2.7.13.3]
  Back11_07720: hypothetical protein [K07718; EC 2.7.13.3]
  Back11_10780: histidine kinase [K07718; EC 2.7.13.3]
  Back11_10890: sensor histidine kinase [K07718; EC 2.7.13.3]
  Back11_16880: sensor histidine kinase [K07718; EC 2.7.13.3]
  Back11_18640: histidine kinase [K07718; EC 2.7.13.3]
  yesM_3 (Back11_18900): sensor histidine kinase YesM [K07718; EC 2.7.13.3]
  Back11_20170: sensor histidine kinase [K07718; EC 2.7.13.3]
  Back11_20230: histidine kinase [K07718; EC 2.7.13.3]
  Back11_26500: hypothetical protein [K07718; EC 2.7.13.3]
  Back11_27620: hypothetical protein [K07718; EC 2.7.13.3]
  Back11_28870: histidine kinase [K07718; EC 2.7.13.3]
  Back11_28930: hypothetical protein [K07718; EC 2.7.13.3]
  Back11_29020: hypothetical protein [K07718; EC 2.7.13.3]
  Back11_31210: histidine kinase [K07718; EC 2.7.13.3]
  Back11_32580: histidine kinase [K07718; EC 2.7.13.3]
  Back11_32960: two-component sensor histidine kinase [K07718; EC 2.7.13.3]
  Back11_33800: hypothetical protein [K07718; EC 2.7.13.3]
  Back11_33890: histidine kinase [K07718; EC 2.7.13.3]
  yesM_4 (Back11_34420): sensor histidine kinase YesM [K07718; EC 2.7.13.3]
  Back11_34560: hypothetical protein [K07718; EC 2.7.13.3]
  Back11_34640: histidine kinase [K07718; EC 2.7.13.3]
  yesM_5 (Back11_34900): sensor histidine kinase YesM [K07718; EC 2.7.13.3]
  yesM_6 (Back11_35120): sensor histidine kinase YesM [K07718; EC 2.7.13.3]
  Back11_35900: sensor histidine kinase [K07718; EC 2.7.13.3]
  Back11_36640: histidine kinase [K07718; EC 2.7.13.3]
  Back11_36940: hypothetical protein [K07718; EC 2.7.13.3]
  Back11_37500: histidine kinase [K07718; EC 2.7.13.3]
  Back11_37610: hypothetical protein [K07718; EC 2.7.13.3]
  Back11_38850: hypothetical protein [K07718; EC 2.7.13.3]
  Back11_39010: hypothetical protein [K07718; EC 2.7.13.3]
  Back11_40720: two-component sensor histidine kinase [K07718; EC 2.7.13.3]
  Back11_43610: histidine kinase [K07718; EC 2.7.13.3]
  yesM_7 (Back11_44110): sensor histidine kinase YesM [K07718; EC 2.7.13.3]
  Back11_45860: hypothetical protein [K07718; EC 2.7.13.3]
  Back11_49650: hypothetical protein [K07718; EC 2.7.13.3]
  Back11_49950: sensor histidine kinase [K07718; EC 2.7.13.3]
  Back11_50280: histidine kinase [K07718; EC 2.7.13.3]
  Back11_54330: histidine kinase [K07718; EC 2.7.13.3]
  Back11_54460: hypothetical protein [K07718; EC 2.7.13.3]
  yesM_8 (Back11_55400): sensor histidine kinase YesM [K07718; EC 2.7.13.3]
  Back11_56010: histidine kinase [K07718; EC 2.7.13.3]
  Back11_56040: histidine kinase [K07718; EC 2.7.13.3]
  Back11_58910: hypothetical protein [K07718; EC 2.7.13.3]
  yesM_9 (Back11_59020): sensor histidine kinase YesM [K07718; EC 2.7.13.3]
  Back11_60500: hypothetical protein [K07718; EC 2.7.13.3]
  Back11_62280: histidine kinase [K07718; EC 2.7.13.3]
  Back11_63250: hypothetical protein [K07718; EC 2.7.13.3]
  yesM_10 (Back11_63640): sensor histidine kinase YesM [K07718; EC 2.7.13.3]
  Back11_64070: sensor histidine kinase [K07718; EC 2.7.13.3]
  Back11_00600: hypothetical protein [K07720]
  Back11_01360: hypothetical protein [K07720]
  Back11_01600: DNA-binding response regulator [K07720]
  Back11_01990: hypothetical protein [K07720]
  Back11_02240: hypothetical protein [K07720]
  Back11_03650: hypothetical protein [K07720]
  Back11_03720: hypothetical protein [K07720]
  Back11_03990: DNA-binding response regulator [K07720]
  Back11_04810: hypothetical protein [K07720]
  Back11_04930: hypothetical protein [K07720]
  Back11_07730: AraC family transcriptional regulator [K07720]
  Back11_10790: hypothetical protein [K07720]
  Back11_10900: hypothetical protein [K07720]
  Back11_14870: hypothetical protein [K07720]
  Back11_16300: hypothetical protein [K07720]
  Back11_16870: DNA-binding response regulator [K07720]
  Back11_18650: DNA-binding response regulator [K07720]
  Back11_18890: hypothetical protein [K07720]
  Back11_19710: DNA-binding response regulator [K07720]
  Back11_20160: hypothetical protein [K07720]
  Back11_20220: hypothetical protein [K07720]
  Back11_26490: hypothetical protein [K07720]
  Back11_27610: hypothetical protein [K07720]
  Back11_28860: hypothetical protein [K07720]
  Back11_28920: putative two-component sensor response regulator [K07720]
  Back11_29010: hypothetical protein [K07720]
  Back11_31220: DNA-binding response regulator [K07720]
  rr09 (Back11_32570): DNA-binding response regulator [K07720]
  Back11_32950: DNA-binding response regulator [K07720]
  Back11_33820: hypothetical protein [K07720]
  Back11_33880: hypothetical protein [K07720]
  Back11_34410: hypothetical protein [K07720]
  Back11_34550: AraC family transcriptional regulator [K07720]
  Back11_34650: hypothetical protein [K07720]
  Back11_34910: DNA-binding response regulator [K07720]
  Back11_35130: hypothetical protein [K07720]
  Back11_35890: hypothetical protein [K07720]
  Back11_36630: AraC family transcriptional regulator [K07720]
  Back11_36930: hypothetical protein [K07720]
  Back11_37490: DNA-binding response regulator [K07720]
  yesN (Back11_37600): putative transcriptional regulatory protein YesN [K07720]
  Back11_38840: hypothetical protein [K07720]
  Back11_38860: hypothetical protein [K07720]
  Back11_39000: hypothetical protein [K07720]
  Back11_40730: DNA-binding response regulator [K07720]
  Back11_43600: DNA-binding response regulator [K07720]
  Back11_44120: DNA-binding response regulator [K07720]
  Back11_45850: hypothetical protein [K07720]
  Back11_48300: hypothetical protein [K07720]
  Back11_48710: hypothetical protein [K07720]
  Back11_49660: hypothetical protein [K07720]
  Back11_49960: DNA-binding response regulator [K07720]
  Back11_50290: hypothetical protein [K07720]
  Back11_54340: AraC family transcriptional regulator [K07720]
  Back11_54450: hypothetical protein [K07720]
  Back11_55410: hypothetical protein [K07720]
  Back11_55940: hypothetical protein [K07720]
  Back11_56000: DNA-binding response regulator [K07720]
  Back11_56050: hypothetical protein [K07720]
  Back11_58920: hypothetical protein [K07720]
  Back11_59030: hypothetical protein [K07720]
  Back11_60510: hypothetical protein [K07720]
  Back11_62270: hypothetical protein [K07720]
  Back11_63240: hypothetical protein [K07720]
  Back11_63650: hypothetical protein [K07720]
  Back11_63720: hypothetical protein [K07720]
  Back11_63900: hypothetical protein [K07720]
  Back11_64060: AraC family transcriptional regulator [K07720]
  Back11_00920: cytochrome ubiquinol oxidase subunit I [K00425; EC 7.1.1.7]
  cydA (Back11_54740): cytochrome ubiquinol oxidase subunit I [K00425; EC 7.1.1.7]
  Back11_00910: cytochrome D ubiquinol oxidase subunit II [K00426; EC 7.1.1.7]
  cydB (Back11_54750): cytochrome c oxidase assembly protein [K00426; EC 7.1.1.7]
  yfkJ (Back11_12580): low molecular weight protein-tyrosine-phosphatase YfkJ [K25307; EC 3.1.3.48]
  Back11_51890: UDP-N-acetyl glucosamine 2-epimerase [K01791; EC 5.1.3.14]
  Back11_00440: UDP-N-acetyl glucosamine 2-epimerase [K01791; EC 5.1.3.14]
  flgM (Back11_52470): negative regulator of flagellin synthesis [K02398]

[Compounds on the reference map, across all species]
Oxygen; Orthophosphate; L-Glutamate; D-Glucose; Manganese; Oxaloacetate; Zinc cation; Succinate; L-Aspartate; L-Glutamine; Copper; Nitrite; D-Glucose 6-phosphate; Fumarate; (S)-Malate; Citrate; Acetoacetate; CO; Potassium cation; Nitrate; Hydrogen; Nickel; Magnesium cation; Ubiquinone; Nitric oxide; L-Noradrenaline; Nitrogen; L-Adrenaline; Menaquinone; L-Fucose; Trimethylamine N-oxide; Bacitracin; Tetrathionate; (3R)-3-Hydroxydodecanoyl-[acyl-carrier protein]; 2-Demethylmenaquinone; Fe-enterobactin; Vancomycin; Lead; Polymyxin B; N-(3-(S)-Hydroxybutyryl)homoserine lactone; 3-Hydroxy-palmitic acid methyl ester; Ramoplanin A2; Colistin sulfate; Fe3+; AI-2; 3',5'-Cyclic diGMP; CAI-1; 12-Methyltetradecanoic acid; cis-11-Methyl-2-dodecenoic acid; AIP-1; CSP; AIP-2; AIP-3; AIP-4; AgrD1 peptide

[Related pathways]
  Oxidative phosphorylation; Peptidoglycan biosynthesis; Nitrogen metabolism; Bacterial chemotaxis; Flagellar assembly; Bacterial secretion system
